# Nicotinate and nicotinamide metabolism - Lysobacter helvus
KEGG pathway lhx00760
Organism: Lysobacter helvus (Prokaryotes > Bacteria > other Gammaproteobacteria > Lysobacter)
The steps and any description are KEGG's general ones. This genome's genes are matched to them by orthology.
Class: Metabolism > Metabolism of cofactors and vitamins

[NAD biosynthesis, aspartate => quinolinate => NAD (module M00115, partly present)]
1) L-Aspartate => Iminoaspartate. Reaction R00481 or R07410 or R07407. No gene is listed for this step.
2) Iminoaspartate => Quinolinate. Reaction R04292. No gene is listed for this step.
3) Quinolinate => Nicotinate D-ribonucleotide. Nicotinate D-ribonucleotide + Diphosphate + CO2 <=> Quinolinate + 5-Phospho-alpha-D-ribose 1-diphosphate (R03348, EC 2.4.2.19). Catalysed by nicotinate-nucleotide pyrophosphorylase (carboxylating): nadC (LYSHEL_19940).
4) Nicotinate D-ribonucleotide <=> Deamino-NAD+. ATP + Nicotinate D-ribonucleotide <=> Diphosphate + Deamino-NAD+ (R03005, EC 2.7.7.18). Catalysed by nicotinate-nucleotide adenylyltransferase: LYSHEL_20960.
5) Deamino-NAD+ => NAD+. ATP + Deamino-NAD+ + Ammonia <=> AMP + Diphosphate + NAD+ (R00189, EC 6.3.1.5). Catalysed by NAD+ synthase: nadE (LYSHEL_07580).

[Further reactions]
- Succinate semialdehyde => Succinate. Succinate semialdehyde + NAD+ + H2O <=> Succinate + NADH + H+ (R00713, EC 1.2.1.16). Catalysed by succinate-semialdehyde dehydrogenase / glutarate-semialdehyde dehydrogenase: gabD (LYSHEL_21700).
- Succinate semialdehyde => Succinate. Succinate semialdehyde + NADP+ + H2O <=> Succinate + NADPH + H+ (R00714, EC 1.2.1.16, 1.2.1.79). Catalysed by succinate-semialdehyde dehydrogenase / glutarate-semialdehyde dehydrogenase: gabD.
- Nicotinate D-ribonucleotide => Nicotinate D-ribonucleoside. Nicotinate D-ribonucleotide + H2O <=> Nicotinate D-ribonucleoside + Orthophosphate (R03346, EC 3.1.3.5). Catalysed by 5'-nucleotidase: LYSHEL_30170; 5'/3'-nucleotidase: surE (LYSHEL_03690).
- Deamino-NAD+ => Nicotinate D-ribonucleotide. Deamino-NAD+ + H2O <=> AMP + Nicotinate D-ribonucleotide (R03004, EC 3.6.1.22, 3.6.1.9). Catalysed by NAD+ diphosphatase: nudC (LYSHEL_16330); nucleoside triphosphate diphosphatase: mazG (LYSHEL_17580).
- NAD+ => Nicotinamide D-ribonucleotide. NAD+ + H2O <=> AMP + Nicotinamide D-ribonucleotide (R00103, EC 3.6.1.22, 3.6.1.9). Catalysed by NAD+ diphosphatase: nudC; nucleoside triphosphate diphosphatase: mazG.
- Nicotinamide D-ribonucleotide <=> NAD+. ATP + Nicotinamide D-ribonucleotide <=> Diphosphate + NAD+ (R00137, EC 2.7.7.18). Catalysed by nicotinate-nucleotide adenylyltransferase: LYSHEL_20960.
- NAD+ => NADP+. ATP + NAD+ <=> ADP + NADP+ (R00104, EC 2.7.1.23). Catalysed by NAD+ kinase: nadK (LYSHEL_30180).
- NAD+ <=> NADP+. NADPH + NAD+ + H+ <=> NADP+ + NADH + H+ (R13176, EC 7.1.1.1). Catalysed by proton-translocating NAD(P)+ transhydrogenase subunit alpha: LYSHEL_05440, LYSHEL_05490; proton-translocating NAD(P)+ transhydrogenase subunit beta: LYSHEL_05430.
- Nicotinamide D-ribonucleotide => Nicotinate D-ribonucleotide. Nicotinamide D-ribonucleotide + H2O <=> Nicotinate D-ribonucleotide + Ammonia (R02322, EC 3.5.1.42). Catalysed by nicotinamide-nucleotide amidase: LYSHEL_23680.
- Nicotinamide D-ribonucleotide => Nicotinamide-beta-riboside. Nicotinamide D-ribonucleotide + H2O <=> Nicotinamide-beta-riboside + Orthophosphate (R02323, EC 3.1.3.5). Catalysed by 5'-nucleotidase: LYSHEL_30170; 5'/3'-nucleotidase: surE.
